Organism: Homo sapiens

Components:
COL1A1 (Collagen alpha-1(I) chain, UniProt P02452)
COL1A2 (Collagen alpha-2(I) chain, UniProt P08123)
UBXN11 (UBX domain-containing protein 11, UniProt Q5T124)
CBLL2 (E3 ubiquitin-protein ligase CBLL2, UniProt Q8N7E2)

hu.MAP: huMAP3_02069.1
Evidence: machine learning method evidence used in automatic assertion (ECO:0008004)

Complex: Predicted complex CBLL2-COL1A1-COL1A2-UBXN11
Complex Portal accession: CPX-15104